# RNA biosynthesis > transcriptional regulation > transcriptional repression

Organism: Salvia bowleyana
Source: MapMan bin assignment (PLAZA 5.0)

RNA biosynthesis > transcriptional regulation > transcriptional repression > transcriptional co-repressor (TPL/TPR) (5):
SalBow3G0334 SalBow6G3824 SalBow7G2029 SalBow4G1833 SalBow2G1230

RNA biosynthesis > transcriptional regulation > transcriptional repression > transcriptional co-repressor (ECAP) (1):
SalBow7G1067

RNA biosynthesis > transcriptional regulation > transcriptional repression > transcriptional co-repressor (AFP/NINJA) (7):
- SalBow1G3091
- SalBow1G5841
- SalBow1G7311
- SalBow2G3341
- SalBow3G1197
- SalBow5G0997
- SalBow6G0470

RNA biosynthesis > transcriptional regulation > transcriptional repression > transcriptional repressor (TIE/SPL) (4):
SalBow7G3373, SalBow6G0047, SalBow7G2198, SalBow8G2605

RNA biosynthesis > transcriptional regulation > transcriptional repression > transcriptional repressor (NF-X1) (2):
SalBow3G3712, SalBow6G5788

RNA biosynthesis > transcriptional regulation > transcriptional repression > LEUNIG-SEUSS repressor complex (6):
- SalBow2G1271
- SalBow4G2250
- SalBow6G3246
- SalBow2G2753
- SalBow6G4047
- SalBow4G1481

RNA biosynthesis > transcriptional regulation > transcriptional repression > PPD-KIX repressor complex (3):
SalBow4G0028, SalBow4G2540, SalBow6G2911

Identifier: 15.5.51
Parent bin: RNA biosynthesis > transcriptional regulation
Child terms with annotated genes: RNA biosynthesis > transcriptional regulation > transcriptional repression > transcriptional co-repressor (TPL/TPR) (5); RNA biosynthesis > transcriptional regulation > transcriptional repression > transcriptional co-repressor (ECAP) (1); RNA biosynthesis > transcriptional regulation > transcriptional repression > transcriptional co-repressor (AFP/NINJA) (7); RNA biosynthesis > transcriptional regulation > transcriptional repression > transcriptional repressor (TIE/SPL) (4); RNA biosynthesis > transcriptional regulation > transcriptional repression > transcriptional repressor (NF-X1) (2); RNA biosynthesis > transcriptional regulation > transcriptional repression > LEUNIG-SEUSS repressor complex (6); RNA biosynthesis > transcriptional regulation > transcriptional repression > PPD-KIX repressor complex (3)
